Phenylalanine, tyrosine and tryptophan biosynthesis in unclassified Ruminococcus (metagenomic species pangenome msp_0322)
Subsystem of Gut microbiome atlas model msp_0322, a genome-scale metabolic model of unclassified Ruminococcus (metagenomic species pangenome msp_0322). It holds 11 reactions.
The model file names no subsystems; reactions are grouped by the subsystem or pathway that their identifiers have in BiGG, VMH, KEGG or MetaCyc, so a group may be only a fragment of its pathway.

1. L-Arogenate hydro-lyase (decarboxylating), EC 4.2.1.51, 4.2.1.91
   H+ + Pretyrosine → H2O + CO2 + L-Phenylalanine  (cytosol)

2. Phosphoenolpyruvate:D-erythrose-4-phosphate, EC 2.5.1.54, 4.1.2.15
   H2O + Phosphoenolpyruvate + D-Erythrose4-phosphate → Phosphate + H+ + DAHP  (cytosol)

3. 2-Dehydro-3-deoxy-D-arabino-heptonate 7-phosphate phosphate-lyase, EC 4.2.3.4, 4.6.1.3
   DAHP → Phosphate + H+ + 5-Dehydroquinate  (cytosol)

4. 3-Dehydroquinate hydro-lyase, EC 4.2.1.10
   5-Dehydroquinate → H2O + 3-Dehydroshikimate  (cytosol)

5. Shikimate:NADP+ 5-oxidoreductase, EC 1.1.1.25, 1.1.1.282
   NADP + Shikimate ⇌ NADPH + H+ + 3-Dehydroshikimate  (cytosol)

6. ATP:shikimate 3-phosphotransferase, EC 2.7.1.71
   ATP + Shikimate → ADP + 3-phosphoshikimate  (cytosol)

7. Phosphoenolpyruvate:3-phosphoshikimate, EC 2.5.1.19
   Phosphoenolpyruvate + 3-phosphoshikimate ⇌ Phosphate + H+ + 5-O--1-Carboxyvinyl-3-phosphoshikimate  (cytosol)

8. 5-O-(1-Carboxyvinyl)-3-phosphoshikimate phosphate-lyase, EC 4.2.3.5
   5-O--1-Carboxyvinyl-3-phosphoshikimate → Phosphate + H+ + Chorismate  (cytosol)

9. Chorismate pyruvatemutase, EC 5.4.99.5
   Chorismate → Prephenate  (cytosol)

10. Prephenate hydro-lyase (decarboxylating), EC 4.2.1.51, 4.2.1.91
   H+ + Prephenate → H2O + CO2 + Phenylpyruvate  (cytosol)

11. Prephenate:NAD+ oxidoreductase(decarboxylating), EC 1.3.1.12, 1.3.1.43, 1.3.1.52
   NAD + Prephenate → NADH + CO2 + p-hydroxyphenylpyruvate  (cytosol)